Organism: Rubrivivax albus. Proteins placed by automatic annotation (unreviewed entries).

Sub-pathway: 5-aminolevulinate from L-glutamyl-tRNA(Glu)
Step 1 of 2: glutamyl-tRNA reductase (EC 1.2.1.70). Genes: hemA (ENE75_06640, A0A3S2X1S7)
  (S)-4-amino-5-oxopentanoate + tRNA(Glu) + NADP(+) = L-glutamyl-tRNA(Glu) + NADPH + H(+) [RHEA:12344]
Step 2 of 2: glutamate-1-semialdehyde 2,1-aminomutase (EC 5.4.3.8). Genes: hemL (ENE75_06595, A0A3S2U9B6)
  (S)-4-amino-5-oxopentanoate = 5-aminolevulinate [RHEA:14265]

Sub-pathway: coproporphyrinogen-III from 5-aminolevulinate
Step 1 of 4: porphobilinogen synthase (EC 4.2.1.24). Genes: hemB (ENE75_11580, A0A437JVZ0)
  2 5-aminolevulinate = porphobilinogen + 2 H2O + H(+) [RHEA:24064]
Step 2 of 4: hydroxymethylbilane synthase (EC 2.5.1.61). Genes: hemC (ENE75_04345, A0A3S2USI9)
  4 porphobilinogen + H2O = hydroxymethylbilane + 4 NH4(+) [RHEA:13185]
Step 3 of 4: uroporphyrinogen-III synthase (EC 4.2.1.75). Genes: ENE75_04350 (A0A3S2U5F5)
  hydroxymethylbilane = uroporphyrinogen III + H2O [RHEA:18965]
Step 4 of 4: uroporphyrinogen decarboxylase (EC 4.1.1.37). Genes: hemE (ENE75_12540, A0A437JW88)
  uroporphyrinogen III + 4 H(+) = coproporphyrinogen III + 4 CO2 [RHEA:19865]

Sub-pathway: protoporphyrinogen-IX from coproporphyrinogen-III (AdoMet route)
Step 1 of 1: coproporphyrinogen dehydrogenase (EC 1.3.98.3). Genes: hemN (ENE75_23770, A0A3S2U4S9)
  coproporphyrinogen III + 2 S-adenosyl-L-methionine = protoporphyrinogen IX + 2 5'-deoxyadenosine + 2 L-methionine + 2 CO2 [RHEA:15425]

Sub-pathway: protoporphyrinogen-IX from coproporphyrinogen-III (O2 route)
Step 1 of 1: coproporphyrinogen oxidase (EC 1.3.3.3). Genes: hemF (ENE75_18710, A0A3S2TP90)
  coproporphyrinogen III + O2 + 2 H(+) = protoporphyrinogen IX + 2 CO2 + 2 H2O [RHEA:18257]

Sub-pathway: protoporphyrin-IX from protoporphyrinogen-IX
Step 1 of 1. Genes: ENE75_11575 (A0A437JVY2)
  protoporphyrinogen IX + 3 A = protoporphyrin IX + 3 AH2 [RHEA:62000]

Pathway: protoporphyrin-IX biosynthesis (porphyrin-containing compound metabolism) in Rubrivivax albus.
